Type II secretion/Type IV pili in Metabacillus sediminilitoris DSL-17

Genome GCF_009720625.1 (Bacilli); 3 of 27 orthologous groups present.

- GspF, Type II secretion system/type IV pilus membrane platform protein GspF/PulF/PilC (COG1459): GMB29_RS19525 (WP_168733825.1, 344 aa)
- GspO, Type II secretion system/type IV prepilin peptidase GspO/PulO/PilD (COG1989): GMB29_RS20440 (WP_227551398.1, 255 aa)
- GspO, Type II secretion system/type IV prepilin peptidase GspO/PulO/PilD (COG2165): GMB29_RS19515 (WP_168733824.1, 150 aa)
Not found in this genome: EpsS (COG6003), FimT (COG4970), GspC (COG3031), GspD (COG1450), GspE (COG2804), GspL (COG4972), GspM (COG3166), GspN (COG6001), GspS (COG6002), ComE (COG4796), PulJ (COG4795), PilO (COG3167), FimV (COG3170), PilA (COG4969), PilE (COG4968), PilF (COG3063), PilJ (COG6004), PilT (COG2805), PilV (COG4967), PilW (COG4966), PilX (COG4726), PilY1 (COG3419), PilX2 (COG6006), PilY2 (COG6005)
